A KEGG organism pathway
Organism: Methylobacterium radiotolerans (Prokaryotes > Bacteria > Alphaproteobacteria > Methylobacterium)
The steps and any description are KEGG's general ones. This genome's genes are matched to them by orthology.

## Reaction sequence 1
(1) L-Aspartate => 4-Phospho-L-aspartate. ATP + L-Aspartate <=> ADP + 4-Phospho-L-aspartate (R00480, EC 2.7.2.4). Catalysed by aspartate kinase: Mrad2831_0135.
(2) 4-Phospho-L-aspartate => L-Aspartate 4-semialdehyde. L-Aspartate 4-semialdehyde + Orthophosphate + NADP+ <=> 4-Phospho-L-aspartate + NADPH + H+ (R02291, EC 1.2.1.11). Catalysed by aspartate-semialdehyde dehydrogenase: Mrad2831_0122.
(3) L-Aspartate 4-semialdehyde => (2S,4S)-4-Hydroxy-2,3,4,5-tetrahydrodipicolinate. L-Aspartate 4-semialdehyde + Pyruvate <=> (2S,4S)-4-Hydroxy-2,3,4,5-tetrahydrodipicolinate + H2O (R10147, EC 4.3.3.7). Catalysed by 4-hydroxy-tetrahydrodipicolinate synthase: Mrad2831_1020, Mrad2831_1528, Mrad2831_1890.
(4) (2S,4S)-4-Hydroxy-2,3,4,5-tetrahydrodipicolinate => 2,3,4,5-Tetrahydrodipicolinate. 2,3,4,5-Tetrahydrodipicolinate + NAD+ + H2O <=> (2S,4S)-4-Hydroxy-2,3,4,5-tetrahydrodipicolinate + NADH + H+ (R04198, EC 1.17.1.8). Catalysed by 4-hydroxy-tetrahydrodipicolinate reductase: Mrad2831_0114. Alternatively: 2,3,4,5-Tetrahydrodipicolinate + NADP+ + H2O <=> (2S,4S)-4-Hydroxy-2,3,4,5-tetrahydrodipicolinate + NADPH + H+ (R04199, EC 1.17.1.8). Catalysed by 4-hydroxy-tetrahydrodipicolinate reductase: Mrad2831_0114.
(5) 2,3,4,5-Tetrahydrodipicolinate => N-Succinyl-2-L-amino-6-oxoheptanedioate. Succinyl-CoA + 2,3,4,5-Tetrahydrodipicolinate + H2O <=> CoA + N-Succinyl-2-L-amino-6-oxoheptanedioate (R04365, EC 2.3.1.117). Catalysed by 2,3,4,5-tetrahydropyridine-2,6-dicarboxylate N-succinyltransferase: Mrad2831_4103.
(6) N-Succinyl-2-L-amino-6-oxoheptanedioate <=> N-Succinyl-LL-2,6-diaminoheptanedioate. N-Succinyl-LL-2,6-diaminoheptanedioate + 2-Oxoglutarate <=> N-Succinyl-2-L-amino-6-oxoheptanedioate + L-Glutamate (R04475, EC 2.6.1.17). Catalysed by acetylornithine/N-succinyldiaminopimelate aminotransferase: Mrad2831_2318; N-succinyldiaminopimelate aminotransferase: Mrad2831_4321.
(7) N-Succinyl-LL-2,6-diaminoheptanedioate => LL-2,6-Diaminoheptanedioate. N-Succinyl-LL-2,6-diaminoheptanedioate + H2O <=> Succinate + LL-2,6-Diaminoheptanedioate (R02734, EC 3.5.1.18). Catalysed by succinyl-diaminopimelate desuccinylase: Mrad2831_2432, Mrad2831_3149.
(8) LL-2,6-Diaminoheptanedioate <=> meso-2,6-Diaminoheptanedioate (R02735, EC 5.1.1.7). Catalysed by diaminopimelate epimerase: Mrad2831_5335.
(9) meso-2,6-Diaminoheptanedioate => L-Lysine. meso-2,6-Diaminoheptanedioate <=> L-Lysine + CO2 (R00451, EC 4.1.1.20). Catalysed by diaminopimelate decarboxylase: Mrad2831_4044.

## Further reactions
* meso-2,6-Diaminoheptanedioate => UDP-N-acetylmuramoyl-L-alanyl-gamma-D-glutamyl-meso-2,6-diaminopimelate. ATP + UDP-N-acetylmuramoyl-L-alanyl-D-glutamate + meso-2,6-Diaminoheptanedioate <=> ADP + Orthophosphate + UDP-N-acetylmuramoyl-L-alanyl-gamma-D-glutamyl-meso-2,6-diaminopimelate (R02788, EC 6.3.2.13). Catalysed by UDP-N-acetylmuramoyl-L-alanyl-D-glutamate--2,6-diaminopimelate ligase: Mrad2831_2362.
* UDP-N-acetylmuramoyl-L-alanyl-gamma-D-glutamyl-meso-2,6-diaminopimelate => UDP-N-acetylmuramoyl-L-alanyl-D-glutamyl-6-carboxy-L-lysyl-D-alanyl-D-alanine. ATP + UDP-N-acetylmuramoyl-L-alanyl-gamma-D-glutamyl-meso-2,6-diaminopimelate + D-Alanyl-D-alanine <=> ADP + Orthophosphate + UDP-N-acetylmuramoyl-L-alanyl-D-glutamyl-6-carboxy-L-lysyl-D-alanyl-D-alanine (R04617, EC 6.3.2.10). Catalysed by UDP-N-acetylmuramoyl-tripeptide--D-alanyl-D-alanine ligase: Mrad2831_2361.
* L-Homoserine <=> L-Aspartate 4-semialdehyde. L-Homoserine + NAD+ <=> L-Aspartate 4-semialdehyde + NADH + H+ (R01773, EC 1.1.1.3). Catalysed by homoserine dehydrogenase: Mrad2831_2919.
* L-Homoserine <=> L-Aspartate 4-semialdehyde. L-Homoserine + NADP+ <=> L-Aspartate 4-semialdehyde + NADPH + H+ (R01775, EC 1.1.1.3). Catalysed by homoserine dehydrogenase: Mrad2831_2919.

Name of this pathway: Lysine biosynthesis - Methylobacterium radiotolerans
KEGG pathway mrd00300
Class: Metabolism > Amino acid metabolism

## Modules complete in this genome
* Lysine biosynthesis, succinyl-DAP pathway, aspartate => lysine (M00016)
